EMBL GEMs Maribacter thermophilus HT7 2: Amino acids and related molecules
Organism: Maribacter thermophilus HT7 2
10 reactions and 6 genes.
The model file names no subsystems; reactions are grouped by the subsystem or pathway that their identifiers have in BiGG, VMH, KEGG or MetaCyc, so a group may be only a fragment of its pathway.

1. Dihydroxy acid dehydratase  2 3 dihydroxy 3 methylpentanoate (DHAD3)
   (R)-2,3-Dihydroxy-3-methylpentanoate → H2O + R 2 Oxo 3 methylpentanoate  (cytosol)
   Genes: WP_047247549.1

2. Isoleucine dehydrogenase (ILEDHr), EC 1.4.1.20, 1.4.1.9
   H2O + L-Isoleucine + Nicotinamide adenine dinucleotide ⇌ H+ + Nicotinamide adenine dinucleotide - reduced + Ammonium + R 2 Oxo 3 methylpentanoate  (cytosol)

3. Imidazole glycerol 3 phosphate synthase (IG3PS_1), EC 2.4.2.-, 4.1.3.-, 4.3.2.
   L-Glutamine + 5-[(5-phospho-1-deoxyribulos-1-ylamino)methylideneamino]-1-(5-phosphoribosyl)imidazole-4-carboxamide → 5-Amino-1-(5-Phospho-D-ribosyl)imidazole-4-carboxamide + D-erythro-1-(Imidazol-4-yl)glycerol 3-phosphate + L-Glutamate + 2 H+  (cytosol)
   Genes: WP_047245381.1

4. Histidinol phosphate transaminase (HSTPTr), EC 2.6.1.9
   L-Glutamate + 3-(Imidazol-4-yl)-2-oxopropyl phosphate → 2-Oxoglutarate + H+ + L-Histidinol phosphate  (cytosol)
   Genes: WP_047247399.1

5. Imidazolonepropionase (IZPN_1), EC 3.5.2, 3.5.2.7
   H2O + 4-Imidazolone-5-propanoate → N-Formimidoyl-L-glutamate  (cytosol)
   Genes: WP_047246460.1

6. Methylmalonate semialdehyde dehydrogenase  acylating (MMSDHir)
   Coenzyme A + Nicotinamide adenine dinucleotide + S Methylmalonate semialdehyde → CO2 + Nicotinamide adenine dinucleotide - reduced + Propanoyl-CoA  (cytosol)

7. O succinylhomoserine lyase  methanethiol (SHSL3), EC 4.2.99.9
   O-Succinyl-L-homoserine + Methanethiol → H+ + L-Methionine + Succinate  (cytosol)

8. L methionine S oxide reductase  H2O2 (METSR_S2)
   Hydrogen peroxide + L-Methionine → H2O + L Methionine S oxide  (cytosol)
   Genes: WP_047247300.1

9. L methionine S oxide reductase  trdrd (METSR_S1), EC 1.8.4.13, 1.8.4.14
   Reduced thioredoxin + L Methionine S oxide → H2O + L-Methionine + Oxidized thioredoxin  (cytosol)
   Genes: WP_047247300.1

10. Tryptophanase  L cysteine (TRPAS1), EC 4.4.1.1, 4.4.1.28, 4.4.1.8
   L-Cysteine + H2O → H+ + Hydrogen sulfide + Ammonium + Pyruvate  (cytosol)
   Genes: WP_047247086.1

Genes: WP_047247549.1, WP_047247399.1, WP_047245381.1, WP_047246460.1, WP_047247300.1, WP_047247086.1